# Secondary metabolism > phenolics > flavonoid biosynthesis > isoflavonoids

Organism: Arabidopsis thaliana
Source: MapMan bin assignment (PLAZA 5.0)

Secondary metabolism > phenolics > flavonoid biosynthesis > isoflavonoids > isoflavone synthase (1):
CYP93D1

Identifier: 9.2.2.9
Parent bin: Secondary metabolism > phenolics > flavonoid biosynthesis
Child terms with annotated genes: Secondary metabolism > phenolics > flavonoid biosynthesis > isoflavonoids > isoflavone synthase (1)
